# ABC transporters - Sphingomonas cannabina
KEGG pathway scab02010
Organism: Sphingomonas cannabina (Prokaryotes > Bacteria > Alphaproteobacteria > Sphingomonas)
Projected from a reference pathway through KEGG orthologs, so not all of it need apply to this organism.
Class: Environmental Information Processing > Membrane transport

The ATP-binding cassette (ABC) transporters form one of the largest known protein families, and are widespread in bacteria, archaea, and eukaryotes. They couple ATP hydrolysis to active transport of a wide variety of substrates such as ions, sugars, lipids, sterols, peptides, proteins, and drugs. The structure of a prokaryotic ABC transporter usually consists of three components; typically two integral membrane proteins each having six transmembrane segments, two peripheral proteins that bind and hydrolyze ATP, and a periplasmic (or lipoprotein) substrate-binding protein. Many of the genes for the three components form operons as in fact observed in many bacterial and archaeal genomes. On the other hand, in a typical eukaryotic ABC transporter, the membrane spanning protein and the ATP-binding protein are fused, forming a multi-domain protein with the membrane-spanning domain (MSD) and the nucleotide-binding domain (NBD).

Interactions and regulation (reference wiring, genes placed by orthology):
Orthophosphate is linked to the complex of pstB + pstA + pstC + LZK98_08425 [pstS] (relation type not given).
Alkanesulfonate is linked to the complex of LZK98_06625 [ssuB] + LZK98_06615 [ssuC]/LZK98_06620 [ssuC] + LZK98_06610 [ssuA] (relation type not given).
Molybdate is linked to the complex of LZK98_15755 [modC] + modB + modA (relation type not given).
Lipoprotein is linked to the complex of LZK98_10915 [lolD] + LZK98_10910 [lolC_E_F] (relation type not given).
Lipopolysaccharide is linked to lptB (relation type not given).
Heme is linked to the complex of ccmA + LZK98_03665 [ccmB] + ccmC (relation type not given).
Betaine/Choline/L-Proline is linked to the complex of LZK98_03640 [opuA] + LZK98_03635 [opuC] (relation type not given).
D-Methionine is linked to the complex of LZK98_16405 [metN] + LZK98_16400 [metI] + LZK98_16395 [metQ] (relation type not given).
Phospholipid is linked to the complex of LZK98_03445 [mlaF] + LZK98_03440 [mlaE] + LZK98_03450 [mlaD] (relation type not given).
AI-2/D-Ribose/D-Xylose is linked to the complex of LZK98_19615 [rbsA] + LZK98_19620 [rbsC] + LZK98_19610 [rbsB] (relation type not given).
Erythritol is linked to the complex of LZK98_19760 [eryE] + LZK98_19765 [eryF] + LZK98_19750 [eryG] (relation type not given).

Genes:
LZK98_06610: ABC transporter substrate-binding protein [K15553]
LZK98_06615: ABC transporter permease [K15554]
LZK98_06620: ABC transporter permease [K15554]
LZK98_06625: ABC transporter ATP-binding protein [K15555; EC 7.6.2.14]
modA (LZK98_15765): molybdate ABC transporter substrate-binding protein [K02020]
modB (LZK98_15760): molybdate ABC transporter permease subunit [K02018]
LZK98_15755: ATP-binding cassette domain-containing protein [K02017; EC 7.3.2.5]
LZK98_03635: ABC transporter permease/substrate-binding protein [K05845]
LZK98_03640: ATP-binding cassette domain-containing protein [K05847; EC 7.6.2.9]
LZK98_03450: MlaD family protein [K02067]
LZK98_03440: MlaE family lipid ABC transporter permease subunit [K02066]
LZK98_03445: ABC transporter ATP-binding protein [K02065]
LZK98_19610: sugar ABC transporter substrate-binding protein [K10439]
LZK98_19620: ABC transporter permease [K10440]
LZK98_19615: sugar ABC transporter ATP-binding protein [K10441; EC 7.5.2.7]
LZK98_19750: D-ribose ABC transporter substrate-binding protein [K17202]
LZK98_19765: ABC transporter permease [K17203]
LZK98_19760: sugar ABC transporter ATP-binding protein [K17204]
LZK98_08425: PstS family phosphate ABC transporter substrate-binding protein [K02040]
pstC (LZK98_08420): phosphate ABC transporter permease subunit PstC [K02037]
pstA (LZK98_08415): phosphate ABC transporter permease PstA [K02038]
pstB (LZK98_08410): phosphate ABC transporter ATP-binding protein PstB [K02036; EC 7.3.2.1]
LZK98_16395: MetQ/NlpA family ABC transporter substrate-binding protein [K02073]
LZK98_16400: ABC transporter permease [K02072]
LZK98_16405: ATP-binding cassette domain-containing protein [K02071]
LZK98_10910: lipoprotein-releasing ABC transporter permease subunit [K09808]
LZK98_10915: ABC transporter ATP-binding protein [K09810; EC 7.6.2.-]
ccmC (LZK98_14650): heme ABC transporter permease CcmC [K02195]
LZK98_03665: heme exporter protein CcmB [K02194]
ccmA (LZK98_03660): heme ABC exporter ATP-binding protein CcmA [K02193; EC 7.6.2.5]
lptB (LZK98_03250): LPS export ABC transporter ATP-binding protein [K06861; EC 7.5.2.5]
ftsE (LZK98_00440): cell division ATP-binding protein FtsE [K09812]
LZK98_00120: ABC transporter ATP-binding protein/permease [K24821]
LZK98_17660: type I secretion system permease/ATPase [K12541]
LZK98_05960: type I secretion system permease/ATPase [K12536]
LZK98_05000: ATP-binding cassette domain-containing protein [K16012]
cydD (LZK98_04995): thiol reductant ABC exporter subunit CydD [K16013]
